Biosynthesis of enediyne antibiotics - Mycolicibacterium sediminis
KEGG pathway msei01059
Organism: Mycolicibacterium sediminis (Prokaryotes > Bacteria > Actinomycetota > Mycolicibacterium)
Derived from the reference map by orthology, which does not show that the pathway is active here.
Class: Metabolism > Metabolism of terpenoids and polyketides

Reactions
Malonyl-CoA => 6-Methylsalicylate. Acetyl-CoA + 3 Malonyl-CoA + NADPH + H+ <=> 6-Methylsalicylate + 4 CoA + 3 CO2 + NADP+ + H2O (R07253, EC 2.3.1.165). Catalysed by 6-methylsalicylic acid synthase: ppsA_2 (MSEDJ_48250).

Other genes on the map
MSEDJ_43920: epoxide hydrolase [K21159]
